Organism: Danio rerio. Proteins placed by automatic annotation (unreviewed entries).

Sub-pathway: xanthine from guanine
Step 1 of 1: guanine deaminase (EC 3.5.4.3). Genes: gda (Q502E8)
  guanine + H2O + H(+) = xanthine + NH4(+) [RHEA:14665]

Not placed at a step:
Other members. Genes: gda (A0A8M1N6H4)

Pathway: guanine degradation (purine metabolism) in Danio rerio.
